L-tryptophan degradation VI (via tryptamine)

Organism: Zea mays Ki11
Source: MaizeGDB_E2P2_Ki11 E2P2 pathway table (computationally predicted pathway/genome database)

Identifier: PWY-3181
Pathway class: Alkaloid Biosynthesis; Nitrogen-Containing Secondary Compound Biosynthesis; L-tryptophan Degradation
Linked pathways: tryptamine -> tryptamine + secologanin <=> 3-α(S)-strictosidine + H2O
Evidence in the reference record: experimental
References: PMID 4036551

Summary (from the reference record of this pathway):
Tryptamine is an important molecule in eukaryotes. In mammals, tryptamine is an endogenous neuroactive metabolite of tryptophan, with behavioral, physiological and pharmacological effects [PMID 8098507]. In plants, tryptamine is a merging point of primary and secondary metabolism. Tryptamine, which is derived from tryptophan by the action of tryptophan decarboxylase, provides the indole unit of monoterpenoid-indole and derived alkaloids, many of which are psychoactive [PMID 8868227, 9490777]. Tryptophan decarboxylase has been cloned from Catharanthus roseus, and overexpressed in Nicotiana tabacum; it resulted in high tryptamine levels, and resistance to whitefly [PMID 12228625]. The pathway is widely spread in plants and fungi [PMID 8868227], but little information is available about tryptamine in bacterial metabolism. Mitoma and Udenfriend [PMID 14423022] have demonstrated that strains of Streptococcus faecalis possess tryptophan decarboxylase activity, transforming tryptophan to tryptamine. However, since their enzyme preparation also had tyrosine and phenylalanine decarboxylase activity, and taking into account the very high Km that enzyme had for tryptophan (13 mM), they were not sure whether tryptophan decarboxylation in that organism was a result of a distinct enzyme or an activity of aromatic L-amino acid decarboxylase (EC 4.1.1.28). Perley and Stowe [PMID 4960870] demonstrated production of tryptamine from tryptophan by Bacillus cereus strain KVT. The enzyme required pyridoxal phosphate as a cofactor, and had an optimum pH of 8.0. Buki et al [PMID 4036551] isolated and partially purified a tryptophan decarboxylase from another Bacillus strain. Nakazawa et al detected an aromatic L-amino acid decarboxylase in several bacterial species, which was highly active against tryptophan, forming tryptamine [PMID 4441405]. The highest activity was detected in several Micrococcus species. The carboxylase was produced constitutively, but was repressed by high concentrations of tryptamine. It has been suggested that the soil bacterium Azospirillum brasilense, which lives in association with the roots of grasses and cereals, possesses a pathway for the production of IAA from tryptophan via tryptamine [PMID 11129057]. The organism was able to convert tryptamine, which was added to the growth medium, to IAA, but no enzyme has been identified.

Reaction steps:
1. L-tryptophan + H+ => tryptamine + CO2 (EC 4.1.1.28, 4.1.1.105; AROMATIC-L-AMINO-ACID-DECARBOXYLASE-RXN)
   no enzyme is linked to this step in the database
2. tryptamine + H2O + dioxygen => ammonium + (indol-3-yl)acetaldehyde + hydrogen peroxide (EC 1.4.3.4; RXN-1401)
   no enzyme is linked to this step in the database
3. (indol-3-yl)acetaldehyde + dioxygen + H2O => H+ + (indol-3-yl)acetate + hydrogen peroxide (EC 1.2.3.7; INDOLE-3-ACETALDEHYDE-OXIDASE-RXN)
   enzyme: indole-3-acetaldehyde oxidase, encoded by Zm00030ab060060, Zm00030ab060070, Zm00030ab060120, Zm00030ab060140, Zm00030ab214510, Zm00030ab301540, Zm00030ab306060, Zm00030ab360440

Genes (8): Zm00030ab060060, Zm00030ab060070, Zm00030ab060120, Zm00030ab060140, Zm00030ab214510, Zm00030ab301540, Zm00030ab306060, Zm00030ab360440
